EMBL GEMs Desulfonatronovibrio magnus AHT22: NAD Metabolism
Organism: Desulfonatronovibrio magnus AHT22
6 reactions and 3 genes.
The model file names no subsystems; reactions are grouped by the subsystem or pathway that their identifiers have in BiGG, VMH, KEGG or MetaCyc, so a group may be only a fragment of its pathway.

1. Nicotinate-mononucleotide adenylyltransferase, EC 6.3.5.1
   ATP + Deamino-NAD+ + L-Glutamine + H2O -> AMP + L-Glutamate + H+ + Nicotinamide adenine dinucleotide + Diphosphate  (cytosol)
   Genes: WP_045211579.1

2. Nicotinamide ribonucleotide phosphohydrolase, EC 3.1.3.5
   H2O + NMN -> Phosphate + N Ribosylnicotinamide C11H15N2O5  (cytosol)
   Genes: WP_045214968.1

3. Purine nucleoside phosphorylase, EC 2.4.2.1
   Phosphate + N Ribosylnicotinamide C11H15N2O5 <-> H+ + Nicotinamide + Alpha-D-Ribose 1-phosphate  (cytosol)
   Genes: WP_045215275.1

4. Nucleotide phosphatase, EC 2.4.2.1
   H+ + Nicotinate + Alpha-D-Ribose 1-phosphate -> Phosphate + Nicotinate D-ribonucleoside  (cytosol)
   Genes: WP_045215275.1

5. Nicotinate D-ribonucleotide synthase (ATP), EC 2.7.1.173
   ATP + Nicotinate D-ribonucleoside -> ADP + H+ + Nicotinate D-ribonucleotide  (cytosol)

6. 5'-nucleotidase, EC 3.1.3.5
   H2O + Nicotinate D-ribonucleotide -> Phosphate + Nicotinate D-ribonucleoside  (cytosol)
   Genes: WP_045214968.1